AGORA2 Pantoea sp YR343: Cholesterol metabolism
Organism: Pantoea sp YR343
4 reactions and 4 genes.
Reactions are grouped by the subsystem they have in other AGORA2 strains.

reaction | equation | compartment | EC | gene rule | PMID
DMATT: Dimethylallyltranstransferase | Dimethylallyl diphosphate + Isopentenyl diphosphate → Geranyl diphosphate + Diphosphate | cytoplasm | 2.5.1.1 | PMI39_RS07410 and PMI39_RS06495 and unknown gene and PMI39_RS16455 | -
GRTT: Geranyltranstransferase | Geranyl diphosphate + Isopentenyl diphosphate → Farnesyl diphosphate + Diphosphate | cytoplasm | 2.5.1.10 | PMI39_RS07410 and PMI39_RS16455 and unknown gene and PMI39_RS06495 | -
FRTT: Farnesyltranstransferase | Farnesyl diphosphate + Isopentenyl diphosphate → 2-trans,6-trans,10-trans-geranylgeranyl diphosphate(3-) + Diphosphate | cytoplasm | 2.5.1.29 | PMI39_RS07410 or PMI39_RS16455 | -
FT: Farnesyltranstransferase (Trans, Trans, Cis-Geranylgeranyl Diphosphate-Generating) | Farnesyl diphosphate + Isopentenyl diphosphate → Diphosphate + trans,trans,cis-Geranylgeranyl diphosphate | cytoplasm | 2.5.1.- | PMI39_RS17785 | -

Genes: PMI39_RS07410, PMI39_RS06495, PMI39_RS16455, PMI39_RS17785